Organism: Vanilla planifolia
Source: MapMan bin assignment (PLAZA 5.0)

Genes assigned to this bin (3):
- HPP92_014416
- HPP92_014422
- HPP92_021119

MapMan bin: RNA biosynthesis > RNA polymerase II-dependent transcription > transcription co-activation > MEDIATOR complex > regulatory kinase module > component CDK8
Identifier: 15.3.4.4.4.3
Parent bin: RNA biosynthesis > RNA polymerase II-dependent transcription > transcription co-activation > MEDIATOR complex > regulatory kinase module
